LOC_Os01g66270 targets (part 8 of 9)
Oryza sativa Japonica Group, PlantRegMap

Genes with the motif in their promoter, continued:
LOC_Os09g33870, LOC_Os09g33900, LOC_Os09g33920, LOC_Os09g33960, LOC_Os09g33992, LOC_Os09g34000, LOC_Os09g34010, LOC_Os09g34120, LOC_Os09g34130, LOC_Os09g34150, LOC_Os09g34160, LOC_Os09g34214, LOC_Os09g34240, LOC_Os09g34250, LOC_Os09g34260, LOC_Os09g34310, LOC_Os09g34330, LOC_Os09g34860, LOC_Os09g34880, LOC_Os09g34910, LOC_Os09g34930, LOC_Os09g34950, LOC_Os09g35000, LOC_Os09g35600, LOC_Os09g35640,
LOC_Os09g35670, LOC_Os09g35690, LOC_Os09g35700, LOC_Os09g35720, LOC_Os09g35740, LOC_Os09g35770, LOC_Os09g35800, LOC_Os09g35830, LOC_Os09g35900, LOC_Os09g35940, LOC_Os09g35960, LOC_Os09g35970, LOC_Os09g36020, LOC_Os09g36030, LOC_Os09g36050, LOC_Os09g36060, LOC_Os09g36100, LOC_Os09g36120, LOC_Os09g36160, LOC_Os09g36180, LOC_Os09g36200, LOC_Os09g36230, LOC_Os09g36240, LOC_Os09g36250, LOC_Os09g36290,
LOC_Os09g36350, LOC_Os09g36370, LOC_Os09g36420, LOC_Os09g36440, LOC_Os09g36490, LOC_Os09g36500, LOC_Os09g36510, LOC_Os09g36530, LOC_Os09g36540, LOC_Os09g36550, LOC_Os09g36619, LOC_Os09g36640, LOC_Os09g36650, LOC_Os09g36690, LOC_Os09g36710, LOC_Os09g36730, LOC_Os09g36735, LOC_Os09g36740, LOC_Os09g36760, LOC_Os09g36770, LOC_Os09g36800, LOC_Os09g36810, LOC_Os09g36820, LOC_Os09g36830, LOC_Os09g36840,
LOC_Os09g36870, LOC_Os09g36890, LOC_Os09g36900, LOC_Os09g36930, LOC_Os09g36982, LOC_Os09g37006, LOC_Os09g37012, LOC_Os09g37050, LOC_Os09g37170, LOC_Os09g37260, LOC_Os09g37290, LOC_Os09g37320, LOC_Os09g37360, LOC_Os09g37446, LOC_Os09g37540, LOC_Os09g37570, LOC_Os09g37580, LOC_Os09g37600, LOC_Os09g37640, LOC_Os09g37680, LOC_Os09g37770, LOC_Os09g37830, LOC_Os09g37890, LOC_Os09g37910, LOC_Os09g37920,
LOC_Os09g37930, LOC_Os09g37990, LOC_Os09g38020, LOC_Os09g38060, LOC_Os09g38104, LOC_Os09g38150, LOC_Os09g38200, LOC_Os09g38239, LOC_Os09g38310, LOC_Os09g38340, LOC_Os09g38370, LOC_Os09g38400, LOC_Os09g38500, LOC_Os09g38510, LOC_Os09g38530, LOC_Os09g38550, LOC_Os09g38600, LOC_Os09g38610, LOC_Os09g38630, LOC_Os09g38680, LOC_Os09g38720, LOC_Os09g38740, LOC_Os09g38750, LOC_Os09g38755, LOC_Os09g38800,
LOC_Os09g38890, LOC_Os09g39034, LOC_Os09g39100, LOC_Os09g39120, LOC_Os09g39130, LOC_Os09g39160, LOC_Os09g39170, LOC_Os09g39200, LOC_Os09g39260, LOC_Os09g39290, LOC_Os09g39330, LOC_Os09g39360, LOC_Os09g39390, LOC_Os09g39400, LOC_Os09g39540, LOC_Os09g39590, LOC_Os09g39594, LOC_Os09g39630, LOC_Os09g39660, LOC_Os09g39700, LOC_Os09g39750, LOC_Os09g39780, LOC_Os09g39790, LOC_Os09g39900, LOC_Os09g39950,
LOC_Os09g40040, LOC_Os10g01006, LOC_Os10g01060, LOC_Os10g01070, LOC_Os10g01150, LOC_Os10g01250, LOC_Os10g01400, LOC_Os10g01430, LOC_Os10g01450, LOC_Os10g01520, LOC_Os10g01540, LOC_Os10g01670, LOC_Os10g01710, LOC_Os10g01800, LOC_Os10g01810, LOC_Os10g01820, LOC_Os10g01840, LOC_Os10g01880, LOC_Os10g01910, LOC_Os10g01960, LOC_Os10g02000, LOC_Os10g02020, LOC_Os10g02050, LOC_Os10g02270, LOC_Os10g02340,
LOC_Os10g02400, LOC_Os10g02440, LOC_Os10g02450, LOC_Os10g02470, LOC_Os10g02509, LOC_Os10g02650, LOC_Os10g02680, LOC_Os10g02720, LOC_Os10g02780, LOC_Os10g02830, LOC_Os10g02860, LOC_Os10g02920, LOC_Os10g02950, LOC_Os10g02980, LOC_Os10g03120, LOC_Os10g03220, LOC_Os10g03270, LOC_Os10g03300, LOC_Os10g03310, LOC_Os10g03360, LOC_Os10g03430, LOC_Os10g03510, LOC_Os10g03530, LOC_Os10g03540, LOC_Os10g03550,
LOC_Os10g03570, LOC_Os10g03590, LOC_Os10g03630, LOC_Os10g03640, LOC_Os10g03720, LOC_Os10g03800, LOC_Os10g03820, LOC_Os10g03840, LOC_Os10g03960, LOC_Os10g04000, LOC_Os10g04010, LOC_Os10g04050, LOC_Os10g04074, LOC_Os10g04290, LOC_Os10g04370, LOC_Os10g04530, LOC_Os10g04610, LOC_Os10g04640, LOC_Os10g04750, LOC_Os10g04770, LOC_Os10g04780, LOC_Os10g04850, LOC_Os10g04880, LOC_Os10g05000, LOC_Os10g05010,
LOC_Os10g05040, LOC_Os10g05050, LOC_Os10g05088, LOC_Os10g05120, LOC_Os10g05180, LOC_Os10g05200, LOC_Os10g05210, LOC_Os10g05220, LOC_Os10g05240, LOC_Os10g05250, LOC_Os10g05360, LOC_Os10g05430, LOC_Os10g05500, LOC_Os10g05520, LOC_Os10g05530, LOC_Os10g05540, LOC_Os10g05550, LOC_Os10g05590, LOC_Os10g05710, LOC_Os10g05800, LOC_Os10g05840, LOC_Os10g05880, LOC_Os10g05940, LOC_Os10g06050, LOC_Os10g06110,
LOC_Os10g06310, LOC_Os10g06330, LOC_Os10g06360, LOC_Os10g06390, LOC_Os10g06540, LOC_Os10g06580, LOC_Os10g06600, LOC_Os10g06650, LOC_Os10g06670, LOC_Os10g06690, LOC_Os10g06700, LOC_Os10g06730, LOC_Os10g06740, LOC_Os10g06760, LOC_Os10g06900, LOC_Os10g06910, LOC_Os10g06930, LOC_Os10g06970, LOC_Os10g07060, LOC_Os10g07080, LOC_Os10g07114, LOC_Os10g07120, LOC_Os10g07130, LOC_Os10g07270, LOC_Os10g07280,
LOC_Os10g07290, LOC_Os10g07340, LOC_Os10g07420, LOC_Os10g07460, LOC_Os10g07470, LOC_Os10g07546, LOC_Os10g07552, LOC_Os10g07554, LOC_Os10g07618, LOC_Os10g07966, LOC_Os10g08002, LOC_Os10g08110, LOC_Os10g08120, LOC_Os10g08160, LOC_Os10g08180, LOC_Os10g08230, LOC_Os10g08260, LOC_Os10g08300, LOC_Os10g08400, LOC_Os10g08430, LOC_Os10g08440, LOC_Os10g08490, LOC_Os10g08500, LOC_Os10g08580, LOC_Os10g08620,
LOC_Os10g08690, LOC_Os10g08740, LOC_Os10g08750, LOC_Os10g08754, LOC_Os10g08830, LOC_Os10g08850, LOC_Os10g08920, LOC_Os10g08960, LOC_Os10g09150, LOC_Os10g09200, LOC_Os10g09240, LOC_Os10g09290, LOC_Os10g09430, LOC_Os10g09560, LOC_Os10g09590, LOC_Os10g09684, LOC_Os10g09710, LOC_Os10g09750, LOC_Os10g09790, LOC_Os10g09800, LOC_Os10g09880, LOC_Os10g09900, LOC_Os10g09910, LOC_Os10g09950, LOC_Os10g09990,
LOC_Os10g10020, LOC_Os10g10080, LOC_Os10g10140, LOC_Os10g10175, LOC_Os10g10214, LOC_Os10g10230, LOC_Os10g10260, LOC_Os10g10270, LOC_Os10g10310, LOC_Os10g10450, LOC_Os10g10500, LOC_Os10g10550, LOC_Os10g10560, LOC_Os10g10630, LOC_Os10g10680, LOC_Os10g10724, LOC_Os10g10794, LOC_Os10g10830, LOC_Os10g10890, LOC_Os10g10904, LOC_Os10g10929, LOC_Os10g10960, LOC_Os10g10980, LOC_Os10g11110, LOC_Os10g11150,
LOC_Os10g11160, LOC_Os10g11170, LOC_Os10g11220, LOC_Os10g11320, LOC_Os10g11340, LOC_Os10g11384, LOC_Os10g11400, LOC_Os10g11430, LOC_Os10g11500, LOC_Os10g11520, LOC_Os10g11630, LOC_Os10g11640, LOC_Os10g11672, LOC_Os10g11710, LOC_Os10g11730, LOC_Os10g11750, LOC_Os10g11770, LOC_Os10g12090, LOC_Os10g12120, LOC_Os10g12140, LOC_Os10g12160, LOC_Os10g12220, LOC_Os10g12232, LOC_Os10g12240, LOC_Os10g12280,
LOC_Os10g12300, LOC_Os10g12320, LOC_Os10g12380, LOC_Os10g12548, LOC_Os10g12790, LOC_Os10g13360, LOC_Os10g13380, LOC_Os10g13390, LOC_Os10g13800, LOC_Os10g13870, LOC_Os10g13880, LOC_Os10g13900, LOC_Os10g13960, LOC_Os10g13980, LOC_Os10g14270, LOC_Os10g14814, LOC_Os10g15000, LOC_Os10g15060, LOC_Os10g15120, LOC_Os10g15164, LOC_Os10g15230, LOC_Os10g15240, LOC_Os10g15279, LOC_Os10g15310, LOC_Os10g15340,
LOC_Os10g15360, LOC_Os10g16430, LOC_Os10g16440, LOC_Os10g16810, LOC_Os10g16890, LOC_Os10g16930, LOC_Os10g17110, LOC_Os10g17120, LOC_Os10g17180, LOC_Os10g17454, LOC_Os10g17470, LOC_Os10g17489, LOC_Os10g17510, LOC_Os10g17520, LOC_Os10g17570, LOC_Os10g17840, LOC_Os10g17880, LOC_Os10g17930, LOC_Os10g17940, LOC_Os10g17980, LOC_Os10g18090, LOC_Os10g18500, LOC_Os10g18520, LOC_Os10g18610, LOC_Os10g18660,
LOC_Os10g18670, LOC_Os10g18700, LOC_Os10g18704, LOC_Os10g18860, LOC_Os10g19010, LOC_Os10g19040, LOC_Os10g19080, LOC_Os10g19090, LOC_Os10g19110, LOC_Os10g19120, LOC_Os10g19150, LOC_Os10g19200, LOC_Os10g19240, LOC_Os10g19300, LOC_Os10g19850, LOC_Os10g19919, LOC_Os10g20040, LOC_Os10g20060, LOC_Os10g20200, LOC_Os10g20210, LOC_Os10g20230, LOC_Os10g20390, LOC_Os10g20420, LOC_Os10g20470, LOC_Os10g20500,
LOC_Os10g20640, LOC_Os10g20670, LOC_Os10g20710, LOC_Os10g20720, LOC_Os10g20730, LOC_Os10g21040, LOC_Os10g21170, LOC_Os10g21380, LOC_Os10g21390, LOC_Os10g21470, LOC_Os10g21479, LOC_Os10g21500, LOC_Os10g21540, LOC_Os10g21550, LOC_Os10g21560, LOC_Os10g21620, LOC_Os10g21660, LOC_Os10g21690, LOC_Os10g21720, LOC_Os10g21790, LOC_Os10g21810, LOC_Os10g21870, LOC_Os10g21890, LOC_Os10g21920, LOC_Os10g21940,
LOC_Os10g21950, LOC_Os10g21970, LOC_Os10g21990, LOC_Os10g22030, LOC_Os10g22070, LOC_Os10g22080, LOC_Os10g22130, LOC_Os10g22150, LOC_Os10g22170, LOC_Os10g22190, LOC_Os10g22330, LOC_Os10g22362, LOC_Os10g22370, LOC_Os10g22380, LOC_Os10g22394, LOC_Os10g22440, LOC_Os10g22450, LOC_Os10g22580, LOC_Os10g22610, LOC_Os10g22680, LOC_Os10g22700, LOC_Os10g22760, LOC_Os10g22800, LOC_Os10g22810, LOC_Os10g22869,
LOC_Os10g22900, LOC_Os10g22910, LOC_Os10g22930, LOC_Os10g22960, LOC_Os10g22970, LOC_Os10g22990, LOC_Os10g23004, LOC_Os10g23080, LOC_Os10g23100, LOC_Os10g23120, LOC_Os10g23204, LOC_Os10g23230, LOC_Os10g23280, LOC_Os10g23300, LOC_Os10g23320, LOC_Os10g23840, LOC_Os10g23870, LOC_Os10g23940, LOC_Os10g23980, LOC_Os10g24030, LOC_Os10g24070, LOC_Os10g24100, LOC_Os10g24190, LOC_Os10g24240, LOC_Os10g24250,
LOC_Os10g24310, LOC_Os10g24400, LOC_Os10g24450, LOC_Os10g24480, LOC_Os10g24550, LOC_Os10g24580, LOC_Os10g24640, LOC_Os10g24840, LOC_Os10g24850, LOC_Os10g24860, LOC_Os10g24880, LOC_Os10g24970, LOC_Os10g25060, LOC_Os10g25110, LOC_Os10g25160, LOC_Os10g25200, LOC_Os10g25210, LOC_Os10g25250, LOC_Os10g25260, LOC_Os10g25300, LOC_Os10g25349, LOC_Os10g25430, LOC_Os10g25450, LOC_Os10g25544, LOC_Os10g25590,
LOC_Os10g25600, LOC_Os10g25620, LOC_Os10g25660, LOC_Os10g25670, LOC_Os10g25720, LOC_Os10g25770, LOC_Os10g25800, LOC_Os10g25950, LOC_Os10g25980, LOC_Os10g26020, LOC_Os10g26070, LOC_Os10g26100, LOC_Os10g26110, LOC_Os10g26130, LOC_Os10g26145, LOC_Os10g26164, LOC_Os10g26180, LOC_Os10g26200, LOC_Os10g26220, LOC_Os10g26240, LOC_Os10g26260, LOC_Os10g26270, LOC_Os10g26280, LOC_Os10g26290, LOC_Os10g26340,
LOC_Os10g26370, LOC_Os10g26380, LOC_Os10g26480, LOC_Os10g26510, LOC_Os10g26540, LOC_Os10g26550, LOC_Os10g26610, LOC_Os10g26630, LOC_Os10g26650, LOC_Os10g26660, LOC_Os10g26670, LOC_Os10g26680, LOC_Os10g26710, LOC_Os10g26730, LOC_Os10g26750, LOC_Os10g26850, LOC_Os10g26980, LOC_Os10g27000, LOC_Os10g27060, LOC_Os10g27150, LOC_Os10g27174, LOC_Os10g27180, LOC_Os10g27190, LOC_Os10g27274, LOC_Os10g27320,
LOC_Os10g27330, LOC_Os10g27350, LOC_Os10g27370, LOC_Os10g27400, LOC_Os10g27440, LOC_Os10g27450, LOC_Os10g27470, LOC_Os10g28094, LOC_Os10g28130, LOC_Os10g28170, LOC_Os10g28210, LOC_Os10g28230, LOC_Os10g28260, LOC_Os10g28280, LOC_Os10g28290, LOC_Os10g28310, LOC_Os10g28320, LOC_Os10g28330, LOC_Os10g28380, LOC_Os10g28400, LOC_Os10g28410, LOC_Os10g28550, LOC_Os10g28560, LOC_Os10g28580, LOC_Os10g28590,
LOC_Os10g28750, LOC_Os10g28770, LOC_Os10g28780, LOC_Os10g28790, LOC_Os10g28810, LOC_Os10g28820, LOC_Os10g28830, LOC_Os10g28840, LOC_Os10g28860, LOC_Os10g28950, LOC_Os10g28990, LOC_Os10g29000, LOC_Os10g29020, LOC_Os10g29040, LOC_Os10g29060, LOC_Os10g29100, LOC_Os10g29120, LOC_Os10g29130, LOC_Os10g29150, LOC_Os10g29260, LOC_Os10g29274, LOC_Os10g29300, LOC_Os10g29310, LOC_Os10g29320, LOC_Os10g29340,
LOC_Os10g29420, LOC_Os10g29430, LOC_Os10g29440, LOC_Os10g29514, LOC_Os10g29570, LOC_Os10g29580, LOC_Os10g29610, LOC_Os10g29640, LOC_Os10g29650, LOC_Os10g29660, LOC_Os10g29680, LOC_Os10g29690, LOC_Os10g29720, LOC_Os10g29740, LOC_Os10g29750, LOC_Os10g29810, LOC_Os10g29830, LOC_Os10g29840, LOC_Os10g29920, LOC_Os10g29940, LOC_Os10g30020, LOC_Os10g30040, LOC_Os10g30070, LOC_Os10g30100, LOC_Os10g30170,
LOC_Os10g30190, LOC_Os10g30200, LOC_Os10g30210, LOC_Os10g30250, LOC_Os10g30270, LOC_Os10g30280, LOC_Os10g30300, LOC_Os10g30310, LOC_Os10g30340, LOC_Os10g30410, LOC_Os10g30420, LOC_Os10g30440, LOC_Os10g30460, LOC_Os10g30480, LOC_Os10g30490, LOC_Os10g30550, LOC_Os10g30590, LOC_Os10g30610, LOC_Os10g30620, LOC_Os10g30640, LOC_Os10g30660, LOC_Os10g30680, LOC_Os10g30719, LOC_Os10g30750, LOC_Os10g30760,
LOC_Os10g30820, LOC_Os10g30860, LOC_Os10g30870, LOC_Os10g30880, LOC_Os10g30951, LOC_Os10g30960, LOC_Os10g31000, LOC_Os10g31030, LOC_Os10g31110, LOC_Os10g31180, LOC_Os10g31240, LOC_Os10g31280, LOC_Os10g31310, LOC_Os10g31520, LOC_Os10g31600, LOC_Os10g31630, LOC_Os10g31650, LOC_Os10g31700, LOC_Os10g31740, LOC_Os10g31760, LOC_Os10g31790, LOC_Os10g31864, LOC_Os10g31880, LOC_Os10g31900, LOC_Os10g31910,
LOC_Os10g31950, LOC_Os10g31970, LOC_Os10g32020, LOC_Os10g32050, LOC_Os10g32060, LOC_Os10g32070, LOC_Os10g32100, LOC_Os10g32110, LOC_Os10g32150, LOC_Os10g32160, LOC_Os10g32240, LOC_Os10g32280, LOC_Os10g32300, LOC_Os10g32348, LOC_Os10g32420, LOC_Os10g32470, LOC_Os10g32500, LOC_Os10g32550, LOC_Os10g32570, LOC_Os10g32580, LOC_Os10g32680, LOC_Os10g32690, LOC_Os10g32740, LOC_Os10g32780, LOC_Os10g32790,
LOC_Os10g32820, LOC_Os10g32850, LOC_Os10g32880, LOC_Os10g32910, LOC_Os10g32920, LOC_Os10g32930, LOC_Os10g32940, LOC_Os10g32970, LOC_Os10g32980, LOC_Os10g33104, LOC_Os10g33200, LOC_Os10g33240, LOC_Os10g33270, LOC_Os10g33360, LOC_Os10g33420, LOC_Os10g33450, LOC_Os10g33460, LOC_Os10g33500, LOC_Os10g33520, LOC_Os10g33530, LOC_Os10g33600, LOC_Os10g33620, LOC_Os10g33660, LOC_Os10g33680, LOC_Os10g33700,
LOC_Os10g33710, LOC_Os10g33740, LOC_Os10g33770, LOC_Os10g33790, LOC_Os10g33820, LOC_Os10g33840, LOC_Os10g33850, LOC_Os10g33855, LOC_Os10g33874, LOC_Os10g33910, LOC_Os10g33980, LOC_Os10g33990, LOC_Os10g34010, LOC_Os10g34030, LOC_Os10g34071, LOC_Os10g34120, LOC_Os10g34170, LOC_Os10g34180, LOC_Os10g34200, LOC_Os10g34220, LOC_Os10g34260, LOC_Os10g34280, LOC_Os10g34290, LOC_Os10g34370, LOC_Os10g34390,
LOC_Os10g34430, LOC_Os10g34440, LOC_Os10g34450, LOC_Os10g34470, LOC_Os10g34520, LOC_Os10g34540, LOC_Os10g34560, LOC_Os10g34570, LOC_Os10g34580, LOC_Os10g34590, LOC_Os10g34602, LOC_Os10g34660, LOC_Os10g34670, LOC_Os10g34700, LOC_Os10g34710, LOC_Os10g34750, LOC_Os10g34770, LOC_Os10g34810, LOC_Os10g34820, LOC_Os10g34884, LOC_Os10g34930, LOC_Os10g34990, LOC_Os10g35000, LOC_Os10g35010, LOC_Os10g35020,
LOC_Os10g35040, LOC_Os10g35060, LOC_Os10g35070, LOC_Os10g35110, LOC_Os10g35130, LOC_Os10g35140, LOC_Os10g35250, LOC_Os10g35270, LOC_Os10g35280, LOC_Os10g35294, LOC_Os10g35310, LOC_Os10g35330, LOC_Os10g35424, LOC_Os10g35444, LOC_Os10g35460, LOC_Os10g35480, LOC_Os10g35550, LOC_Os10g35580, LOC_Os10g35650, LOC_Os10g35680, LOC_Os10g35720, LOC_Os10g35750, LOC_Os10g35940, LOC_Os10g35950, LOC_Os10g36020,
LOC_Os10g36030, LOC_Os10g36060, LOC_Os10g36070, LOC_Os10g36090, LOC_Os10g36110, LOC_Os10g36180, LOC_Os10g36190, LOC_Os10g36210, LOC_Os10g36229, LOC_Os10g36250, LOC_Os10g36260, LOC_Os10g36270, LOC_Os10g36340, LOC_Os10g36390, LOC_Os10g36430, LOC_Os10g36470, LOC_Os10g36480, LOC_Os10g36490, LOC_Os10g36510, LOC_Os10g36580, LOC_Os10g36610, LOC_Os10g36650, LOC_Os10g36680, LOC_Os10g36729, LOC_Os10g36750,
LOC_Os10g36760, LOC_Os10g36770, LOC_Os10g36860, LOC_Os10g36880, LOC_Os10g37010, LOC_Os10g37034, LOC_Os10g37060, LOC_Os10g37070, LOC_Os10g37079, LOC_Os10g37090, LOC_Os10g37100, LOC_Os10g37110, LOC_Os10g37230, LOC_Os10g37340, LOC_Os10g37400, LOC_Os10g37410, LOC_Os10g37420, LOC_Os10g37430, LOC_Os10g37450, LOC_Os10g37490, LOC_Os10g37520, LOC_Os10g37620, LOC_Os10g37640, LOC_Os10g37650, LOC_Os10g37670,
LOC_Os10g37680, LOC_Os10g37700, LOC_Os10g37740, LOC_Os10g37760, LOC_Os10g37780, LOC_Os10g37840, LOC_Os10g37920, LOC_Os10g37960, LOC_Os10g37980, LOC_Os10g37990, LOC_Os10g38000, LOC_Os10g38040, LOC_Os10g38080, LOC_Os10g38100, LOC_Os10g38170, LOC_Os10g38386, LOC_Os10g38420, LOC_Os10g38440, LOC_Os10g38460, LOC_Os10g38520, LOC_Os10g38550, LOC_Os10g38570, LOC_Os10g38630, LOC_Os10g38680, LOC_Os10g38770,
LOC_Os10g38820, LOC_Os10g38850, LOC_Os10g38860, LOC_Os10g38920, LOC_Os10g38930, LOC_Os10g38950, LOC_Os10g38970, LOC_Os10g39000, LOC_Os10g39044, LOC_Os10g39084, LOC_Os10g39160, LOC_Os10g39190, LOC_Os10g39310, LOC_Os10g39434, LOC_Os10g39460, LOC_Os10g39489, LOC_Os10g39510, LOC_Os10g39520, LOC_Os10g39590, LOC_Os10g39640, LOC_Os10g39670, LOC_Os10g39740, LOC_Os10g39744, LOC_Os10g39790, LOC_Os10g39800,
LOC_Os10g39830, LOC_Os10g39880, LOC_Os10g39900, LOC_Os10g39932, LOC_Os10g39980, LOC_Os10g39990, LOC_Os10g40060, LOC_Os10g40070, LOC_Os10g40120, LOC_Os10g40160, LOC_Os10g40200, LOC_Os10g40210, LOC_Os10g40220, LOC_Os10g40240, LOC_Os10g40280, LOC_Os10g40300, LOC_Os10g40324, LOC_Os10g40390, LOC_Os10g40400, LOC_Os10g40410, LOC_Os10g40420, LOC_Os10g40450, LOC_Os10g40540, LOC_Os10g40550, LOC_Os10g40555,
LOC_Os10g40559, LOC_Os10g40580, LOC_Os10g40584, LOC_Os10g40600, LOC_Os10g40610, LOC_Os10g40780, LOC_Os10g40790, LOC_Os10g40820, LOC_Os10g40824, LOC_Os10g40900, LOC_Os10g40920, LOC_Os10g41000, LOC_Os10g41030, LOC_Os10g41050, LOC_Os10g41070, LOC_Os10g41090, LOC_Os10g41110, LOC_Os10g41120, LOC_Os10g41150, LOC_Os10g41190, LOC_Os10g41200, LOC_Os10g41270, LOC_Os10g41280, LOC_Os10g41330, LOC_Os10g41340,
LOC_Os10g41360, LOC_Os10g41430, LOC_Os10g41440, LOC_Os10g41450, LOC_Os10g41460, LOC_Os10g41470, LOC_Os10g41510, LOC_Os10g41640, LOC_Os10g41660, LOC_Os10g41670, LOC_Os10g41730, LOC_Os10g41740, LOC_Os10g41770, LOC_Os10g41790, LOC_Os10g41800, LOC_Os10g41810, LOC_Os10g41829, LOC_Os10g41850, LOC_Os10g41880, LOC_Os10g41940, LOC_Os10g42080, LOC_Os10g42090, LOC_Os10g42100, LOC_Os10g42170, LOC_Os10g42210,
LOC_Os10g42240, LOC_Os10g42270, LOC_Os10g42280, LOC_Os10g42320, LOC_Os10g42390, LOC_Os10g42404, LOC_Os10g42439, LOC_Os10g42448, LOC_Os10g42480, LOC_Os10g42500, LOC_Os10g42510, LOC_Os10g42520, LOC_Os10g42540, LOC_Os10g42660, LOC_Os10g42700, LOC_Os10g42710, LOC_Os10g42750, LOC_Os10g42760, LOC_Os10g42800, LOC_Os10g42860, LOC_Os10g42880, LOC_Os10g42950, LOC_Os10g42970, LOC_Os10g42980, LOC_Os10g43060,
LOC_Os11g01010, LOC_Os11g01030, LOC_Os11g01050, LOC_Os11g01090, LOC_Os11g01100, LOC_Os11g01210, LOC_Os11g01240, LOC_Os11g01280, LOC_Os11g01290, LOC_Os11g01350, LOC_Os11g01400, LOC_Os11g01410, LOC_Os11g01420, LOC_Os11g01470, LOC_Os11g01520, LOC_Os11g01540, LOC_Os11g01594, LOC_Os11g01660, LOC_Os11g01700, LOC_Os11g01710, LOC_Os11g01860, LOC_Os11g01869, LOC_Os11g01880, LOC_Os11g01890, LOC_Os11g02020,
LOC_Os11g02030, LOC_Os11g02090, LOC_Os11g02180, LOC_Os11g02200, LOC_Os11g02210, LOC_Os11g02230, LOC_Os11g02305, LOC_Os11g02320, LOC_Os11g02450, LOC_Os11g02464, LOC_Os11g02480, LOC_Os11g02490, LOC_Os11g02510, LOC_Os11g02600, LOC_Os11g02640, LOC_Os11g02650, LOC_Os11g02660, LOC_Os11g02680, LOC_Os11g02690, LOC_Os11g02700, LOC_Os11g02740, LOC_Os11g02760, LOC_Os11g02770, LOC_Os11g02774, LOC_Os11g02790,
LOC_Os11g02800, LOC_Os11g02810, LOC_Os11g02830, LOC_Os11g02840, LOC_Os11g02870, LOC_Os11g02930, LOC_Os11g02940, LOC_Os11g03080, LOC_Os11g03090, LOC_Os11g03120, LOC_Os11g03140, LOC_Os11g03190, LOC_Os11g03200, LOC_Os11g03320, LOC_Os11g03400, LOC_Os11g03410, LOC_Os11g03430, LOC_Os11g03450, LOC_Os11g03460, LOC_Os11g03530, LOC_Os11g03610, LOC_Os11g03650, LOC_Os11g03720, LOC_Os11g03760, LOC_Os11g03840,
LOC_Os11g03890, LOC_Os11g03900, LOC_Os11g03920, LOC_Os11g03940, LOC_Os11g04020, LOC_Os11g04050, LOC_Os11g04060, LOC_Os11g04070, LOC_Os11g04130, LOC_Os11g04200, LOC_Os11g04220, LOC_Os11g04270, LOC_Os11g04274, LOC_Os11g04295, LOC_Os11g04330, LOC_Os11g04340, LOC_Os11g04370, LOC_Os11g04380, LOC_Os11g04409, LOC_Os11g04420, LOC_Os11g04440, LOC_Os11g04470, LOC_Os11g04490, LOC_Os11g04570, LOC_Os11g04580,
LOC_Os11g04590, LOC_Os11g04650, LOC_Os11g04730, LOC_Os11g04740, LOC_Os11g04750, LOC_Os11g04760, LOC_Os11g04850, LOC_Os11g04890, LOC_Os11g04920, LOC_Os11g04940, LOC_Os11g04950, LOC_Os11g04954, LOC_Os11g04960, LOC_Os11g05050, LOC_Os11g05070, LOC_Os11g05110, LOC_Os11g05130, LOC_Os11g05140, LOC_Os11g05150, LOC_Os11g05170, LOC_Os11g05180, LOC_Os11g05200, LOC_Os11g05230, LOC_Os11g05240, LOC_Os11g05260,
LOC_Os11g05280, LOC_Os11g05290, LOC_Os11g05300, LOC_Os11g05310, LOC_Os11g05340, LOC_Os11g05350, LOC_Os11g05360, LOC_Os11g05370, LOC_Os11g05400, LOC_Os11g05420, LOC_Os11g05440, LOC_Os11g05450, LOC_Os11g05460, LOC_Os11g05500, LOC_Os11g05520, LOC_Os11g05556, LOC_Os11g05562, LOC_Os11g05590, LOC_Os11g05640, LOC_Os11g05730, LOC_Os11g05880, LOC_Os11g05920, LOC_Os11g05930, LOC_Os11g05940, LOC_Os11g05980,
LOC_Os11g05990, LOC_Os11g06000, LOC_Os11g06030, LOC_Os11g06040, LOC_Os11g06070, LOC_Os11g06090, LOC_Os11g06170, LOC_Os11g06190, LOC_Os11g06200, LOC_Os11g06220, LOC_Os11g06230, LOC_Os11g06240, LOC_Os11g06290, LOC_Os11g06310, LOC_Os11g06320, LOC_Os11g06330, LOC_Os11g06350, LOC_Os11g06360, LOC_Os11g06370, LOC_Os11g06410, LOC_Os11g06420, LOC_Os11g06520, LOC_Os11g06540, LOC_Os11g06590, LOC_Os11g06670,
LOC_Os11g06680, LOC_Os11g06690, LOC_Os11g06770, LOC_Os11g06780, LOC_Os11g06810, LOC_Os11g06860, LOC_Os11g06930, LOC_Os11g06940, LOC_Os11g06950, LOC_Os11g06970, LOC_Os11g07030, LOC_Os11g07070, LOC_Os11g07090, LOC_Os11g07230, LOC_Os11g07280, LOC_Os11g07300, LOC_Os11g07310, LOC_Os11g07320, LOC_Os11g07340, LOC_Os11g07350, LOC_Os11g07380, LOC_Os11g07420, LOC_Os11g07470, LOC_Os11g07480, LOC_Os11g07490,
LOC_Os11g07500, LOC_Os11g07510, LOC_Os11g07530, LOC_Os11g07550, LOC_Os11g07560, LOC_Os11g07590, LOC_Os11g07600, LOC_Os11g07620, LOC_Os11g07660, LOC_Os11g07680, LOC_Os11g07690, LOC_Os11g07700, LOC_Os11g07710, LOC_Os11g07820, LOC_Os11g07870, LOC_Os11g07900, LOC_Os11g07940, LOC_Os11g08050, LOC_Os11g08060, LOC_Os11g08090, LOC_Os11g08140, LOC_Os11g08150, LOC_Os11g08225, LOC_Os11g08240, LOC_Os11g08250,
LOC_Os11g08260, LOC_Os11g08265, LOC_Os11g08290, LOC_Os11g08350, LOC_Os11g08360, LOC_Os11g08410, LOC_Os11g08420, LOC_Os11g08440, LOC_Os11g08460, LOC_Os11g08470, LOC_Os11g08480, LOC_Os11g08490, LOC_Os11g08500, LOC_Os11g08520, LOC_Os11g08590, LOC_Os11g08640, LOC_Os11g08660, LOC_Os11g08670, LOC_Os11g08740, LOC_Os11g08780, LOC_Os11g08850, LOC_Os11g08880, LOC_Os11g08940, LOC_Os11g08950, LOC_Os11g08980,
LOC_Os11g09070, LOC_Os11g09080, LOC_Os11g09140, LOC_Os11g09170, LOC_Os11g09190, LOC_Os11g09200, LOC_Os11g09210, LOC_Os11g09220, LOC_Os11g09240, LOC_Os11g09360, LOC_Os11g09375, LOC_Os11g09414, LOC_Os11g09474, LOC_Os11g09510, LOC_Os11g09530, LOC_Os11g09600, LOC_Os11g09630, LOC_Os11g09640, LOC_Os11g09660, LOC_Os11g09670, LOC_Os11g09700, LOC_Os11g09800, LOC_Os11g09810, LOC_Os11g09830, LOC_Os11g09850,
LOC_Os11g09940, LOC_Os11g09970, LOC_Os11g09979, LOC_Os11g10060, LOC_Os11g10190, LOC_Os11g10230, LOC_Os11g10240, LOC_Os11g10320, LOC_Os11g10330, LOC_Os11g10340, LOC_Os11g10420, LOC_Os11g10434, LOC_Os11g10500, LOC_Os11g10530, LOC_Os11g10590, LOC_Os11g10790, LOC_Os11g10810, LOC_Os11g10850, LOC_Os11g10880, LOC_Os11g10940, LOC_Os11g10960, LOC_Os11g10970, LOC_Os11g11020, LOC_Os11g11030, LOC_Os11g11050,
LOC_Os11g11070, LOC_Os11g11090, LOC_Os11g11120, LOC_Os11g11140, LOC_Os11g11262, LOC_Os11g11270, LOC_Os11g11310, LOC_Os11g11350, LOC_Os11g11390, LOC_Os11g11460, LOC_Os11g11520, LOC_Os11g11540, LOC_Os11g11590, LOC_Os11g11600, LOC_Os11g11650, LOC_Os11g11660, LOC_Os11g11680, LOC_Os11g11720, LOC_Os11g11750, LOC_Os11g11890, LOC_Os11g12110, LOC_Os11g12120, LOC_Os11g12150, LOC_Os11g12160, LOC_Os11g12190,
LOC_Os11g12430, LOC_Os11g12460, LOC_Os11g12520, LOC_Os11g12560, LOC_Os11g12580, LOC_Os11g12590, LOC_Os11g12600, LOC_Os11g12610, LOC_Os11g12650, LOC_Os11g12800, LOC_Os11g13400, LOC_Os11g13420, LOC_Os11g13500, LOC_Os11g13520, LOC_Os11g13620, LOC_Os11g13630, LOC_Os11g13694, LOC_Os11g13710, LOC_Os11g13730, LOC_Os11g13770, LOC_Os11g13790, LOC_Os11g13800, LOC_Os11g13820, LOC_Os11g13830, LOC_Os11g13840,
LOC_Os11g13850, LOC_Os11g13940, LOC_Os11g13970, LOC_Os11g13980, LOC_Os11g14000, LOC_Os11g14020, LOC_Os11g14060, LOC_Os11g14090, LOC_Os11g14170, LOC_Os11g14220, LOC_Os11g14230, LOC_Os11g14240, LOC_Os11g14250, LOC_Os11g14290, LOC_Os11g14300, LOC_Os11g14320, LOC_Os11g14370, LOC_Os11g14390, LOC_Os11g14400, LOC_Os11g14590, LOC_Os11g14600, LOC_Os11g14610, LOC_Os11g14690, LOC_Os11g14700, LOC_Os11g14740,
LOC_Os11g14750, LOC_Os11g14770, LOC_Os11g14780, LOC_Os11g14810, LOC_Os11g14860, LOC_Os11g14870, LOC_Os11g14930, LOC_Os11g14940, LOC_Os11g14950, LOC_Os11g14980, LOC_Os11g14990, LOC_Os11g15000, LOC_Os11g15020, LOC_Os11g15100, LOC_Os11g15120, LOC_Os11g15130, LOC_Os11g15200, LOC_Os11g15220, LOC_Os11g15250, LOC_Os11g15320, LOC_Os11g15360, LOC_Os11g15390, LOC_Os11g15470, LOC_Os11g15570, LOC_Os11g15580,
LOC_Os11g15590, LOC_Os11g15610, LOC_Os11g15660, LOC_Os11g15710, LOC_Os11g16350, LOC_Os11g16360, LOC_Os11g16380, LOC_Os11g16400, LOC_Os11g16420, LOC_Os11g16430, LOC_Os11g16440, LOC_Os11g16480, LOC_Os11g16500, LOC_Os11g16540, LOC_Os11g16590, LOC_Os11g16610, LOC_Os11g16710, LOC_Os11g16760, LOC_Os11g16810, LOC_Os11g16820, LOC_Os11g16850, LOC_Os11g16990, LOC_Os11g17060, LOC_Os11g17100, LOC_Os11g17160,
LOC_Os11g17220, LOC_Os11g17290, LOC_Os11g17350, LOC_Os11g17480, LOC_Os11g17490, LOC_Os11g17520, LOC_Os11g17560, LOC_Os11g17790, LOC_Os11g17810, LOC_Os11g17870, LOC_Os11g17910, LOC_Os11g18130, LOC_Os11g18160, LOC_Os11g18250, LOC_Os11g18300, LOC_Os11g18520, LOC_Os11g18630, LOC_Os11g18640, LOC_Os11g18750, LOC_Os11g18760, LOC_Os11g18770, LOC_Os11g18780, LOC_Os11g18830, LOC_Os11g18860, LOC_Os11g18880,
LOC_Os11g18890, LOC_Os11g18980, LOC_Os11g19050, LOC_Os11g19170, LOC_Os11g19180, LOC_Os11g19250, LOC_Os11g19290, LOC_Os11g19320, LOC_Os11g19480, LOC_Os11g19520, LOC_Os11g19580, LOC_Os11g19660, LOC_Os11g19690, LOC_Os11g19710, LOC_Os11g19810, LOC_Os11g19850, LOC_Os11g19864, LOC_Os11g19900, LOC_Os11g19930, LOC_Os11g19980, LOC_Os11g20010, LOC_Os11g20020, LOC_Os11g20170, LOC_Os11g20179, LOC_Os11g20260,
LOC_Os11g20270, LOC_Os11g20280, LOC_Os11g20290, LOC_Os11g20310, LOC_Os11g20440, LOC_Os11g20500, LOC_Os11g20530, LOC_Os11g20554, LOC_Os11g20580, LOC_Os11g20689, LOC_Os11g20750, LOC_Os11g21870, LOC_Os11g21890, LOC_Os11g21910, LOC_Os11g21990, LOC_Os11g22040, LOC_Os11g22050, LOC_Os11g22090, LOC_Os11g22110, LOC_Os11g22120, LOC_Os11g22200, LOC_Os11g22230, LOC_Os11g22280, LOC_Os11g22290, LOC_Os11g22460,
LOC_Os11g22540, LOC_Os11g22660, LOC_Os11g22760, LOC_Os11g22790, LOC_Os11g22800, LOC_Os11g23000, LOC_Os11g23242, LOC_Os11g23810, LOC_Os11g23980, LOC_Os11g24012, LOC_Os11g24090, LOC_Os11g24210, LOC_Os11g24230, LOC_Os11g24290, LOC_Os11g24310, LOC_Os11g24420, LOC_Os11g24450, LOC_Os11g24570, LOC_Os11g24590, LOC_Os11g24600, LOC_Os11g24610, LOC_Os11g24640, LOC_Os11g24680, LOC_Os11g24740, LOC_Os11g24800,
LOC_Os11g24870, LOC_Os11g24990, LOC_Os11g25020, LOC_Os11g25030, LOC_Os11g25130, LOC_Os11g25140, LOC_Os11g25330, LOC_Os11g25380, LOC_Os11g25420, LOC_Os11g25440, LOC_Os11g25470, LOC_Os11g25540, LOC_Os11g25650, LOC_Os11g25680, LOC_Os11g25750, LOC_Os11g25980, LOC_Os11g25990, LOC_Os11g26060, LOC_Os11g26100, LOC_Os11g26130, LOC_Os11g26150, LOC_Os11g26160, LOC_Os11g26190, LOC_Os11g26240, LOC_Os11g26290,
LOC_Os11g26330, LOC_Os11g26350, LOC_Os11g26420, LOC_Os11g26530, LOC_Os11g26630, LOC_Os11g26660, LOC_Os11g26690, LOC_Os11g26720, LOC_Os11g26780, LOC_Os11g26795, LOC_Os11g26830, LOC_Os11g26850, LOC_Os11g26860, LOC_Os11g26870, LOC_Os11g26900, LOC_Os11g26950, LOC_Os11g26990, LOC_Os11g27120, LOC_Os11g27300, LOC_Os11g27530, LOC_Os11g27560, LOC_Os11g27600, LOC_Os11g27630, LOC_Os11g27830, LOC_Os11g27840,
LOC_Os11g27920, LOC_Os11g27980, LOC_Os11g28150, LOC_Os11g28210, LOC_Os11g28220, LOC_Os11g28390, LOC_Os11g28400, LOC_Os11g28430, LOC_Os11g28460, LOC_Os11g28480, LOC_Os11g28590, LOC_Os11g28720, LOC_Os11g28740, LOC_Os11g28770, LOC_Os11g28830, LOC_Os11g28860, LOC_Os11g28910, LOC_Os11g28920, LOC_Os11g28950, LOC_Os11g28980, LOC_Os11g28990, LOC_Os11g29140, LOC_Os11g29190, LOC_Os11g29230, LOC_Os11g29274
